Pyruvate oxidation in Mageeibacillus indolicus UPII9-5

Genome GCF_000025225.2 (Clostridia); 4 of 10 orthologous groups present.

- PorA, Pyruvate:ferredoxin oxidoreductase or related 2-oxoacid:ferredoxin oxidoreductase, alpha subunit (COG0674; EC 1.2.7.1): HMPREF0868_RS05295 (WP_012993677.1, 1182 aa)
- PorB, Pyruvate:ferredoxin oxidoreductase or related 2-oxoacid:ferredoxin oxidoreductase, beta subunit (COG1013; EC 1.2.7.1): HMPREF0868_RS05295 (WP_012993677.1, 1182 aa)
- PorG, Pyruvate:ferredoxin oxidoreductase or related 2-oxoacid:ferredoxin oxidoreductase, gamma subunit (COG1014; EC 1.2.7.1): HMPREF0868_RS05295 (WP_012993677.1, 1182 aa)
- PflD, Pyruvate-formate lyase (COG1882; EC 2.3.1.54): HMPREF0868_RS03945 (WP_012993408.1, 750 aa)
Not found in this genome: AcoB (COG0022), AceF (COG0508), AcoA (COG1071), PorD (COG1144), AceE (COG2609), PDC1 (COG3961)
